Coumarin biosynthesis (via 2-coumarate)

Organism: Triticum turgidum
Source: Plant Reactome R-TTU-1119284; GO: coumarin biosynthetic process (GO:0009805)

Inferred computationally, by protein orthology, from the curated rice pathway; names of forms and residue numbers follow that pathway's proteins.

Parent pathway: Secondary metabolism

Steps:

1. coumarinic acid-beta-D-glucoside+H2O->coumarinate+beta-D-glucose
Reaction: coumarinic acid-beta-D-glucoside + H2O => coumarinate + beta-D-glucose
Location: cytosol
Enzyme or catalyst: Homologues of Os3bglu7 - beta-glucosidase (LOC_OS03G49600.1), beta-glucosidase activity (EC 3.2.1.21)
Where:
  coumarinic acid-beta-D-glucoside = 2-(beta-D-glucosyloxy)-cis-cinnamic acid
  coumarinate = 2-(beta-D-glucosyloxy)-cis-cinnamate
  beta-D-glucose = D-glucopyranose
  Homologues of Os3bglu7 - beta-glucosidase (LOC_OS03G49600.1) = any of TRITD3Bv1G145220, TRITD4Av1G194750, TRITD4Bv1G011340, TRITD3Av1G166870

Genes (4): TRITD3Av1G166870, TRITD3Bv1G145220, TRITD4Av1G194750, TRITD4Bv1G011340